L-threonine biosynthesis

Organism: Zea mays Il14H
Source: MaizeGDB_E2P2_Il14H E2P2 pathway table (computationally predicted pathway/genome database)

Steps:
1. L-homoserine + ATP => H+ + O-phospho-L-homoserine + ADP (EC 2.7.1.39; HOMOSERKIN-RXN)
   enzyme: homoserine kinase, encoded by Zm00028ab267070
2. O-phospho-L-homoserine + H2O => phosphate + L-threonine (EC 4.2.3.1; THRESYN-RXN)
   enzyme: threonine synthase, encoded by Zm00028ab022610, Zm00028ab081550, Zm00028ab106800, Zm00028ab159680, Zm00028ab302590, Zm00028ab308150

Genes (7): Zm00028ab267070, Zm00028ab022610, Zm00028ab081550, Zm00028ab106800, Zm00028ab159680, Zm00028ab302590, Zm00028ab308150

Identifier: HOMOSER-THRESYN-PWY
Pathway class: L-threonine Biosynthesis
Linked pathways: L-threonine -> L-isoleucine biosynthesis I (from threonine); L-homoserine -> L-homoserine biosynthesis
Evidence in the reference record: experimental

Summary (from the reference record of this pathway):
General Background: The amino-acid L-aspartate is central to the synthesis of several other amino-acids (see superpathway of lysine, threonine and methionine biosynthesis II), amongst those is L-threonine. Although the pathway presented here starts from L-homoserine, the branch point in aspartate metabolism leading to threonine is O-phospho-L-homoserine. The conversion of L-homoserine into L-threonine involves two enzymes: homoserine kinase and threonine synthase. Both of these steps are catalyzed in the chloroplast.
